Pathway: Ether lipid metabolism - Montipora capricornis (leaf plate montipora)
KEGG pathway mcaz00565
Organism: Montipora capricornis (leaf plate montipora) (Eukaryotes > Animals > other Eumetazoa > Cnidarians)
Genes are placed on KEGG's reference pathway by orthology. The organism may not use every step.
Class: Metabolism > Lipid metabolism

[Sulfoglycolipids biosynthesis, ceramide/1-alkyl-2-acylglycerol => sulfatide/seminolipid (module M00067, complete in this genome)]
1. N-Acylsphingosine => Galactosylceramide. UDP-alpha-D-galactose + N-Acylsphingosine <=> UDP + Galactosylceramide (R01500, EC 2.4.1.47). Catalysed by ceramide galactosyltransferase: 138018955.
2. Galactosylceramide => Sulfatide. 3'-Phosphoadenylyl sulfate + Galactosylceramide <=> Adenosine 3',5'-bisphosphate + Sulfatide (R04017, EC 2.8.2.11). Catalysed by galactosylceramide sulfotransferase: 138019525, 138019717, 138030186, 138052088, 138052099, 138057970.
3. New starting compound: 1-Alkyl-2-acylglycerol => Galactosyl-1-alkyl-2-acylglycerol. 1-Alkyl-2-acylglycerol + UDP-alpha-D-galactose <=> Galactosyl-1-alkyl-2-acylglycerol + UDP (R10804, EC 2.4.1.47). Catalysed by ceramide galactosyltransferase: 138018955.
4. Galactosyl-1-alkyl-2-acylglycerol => Seminolipid. 3'-Phosphoadenylyl sulfate + Galactosyl-1-alkyl-2-acylglycerol <=> Adenosine 3',5'-bisphosphate + Seminolipid (R10805, EC 2.8.2.11). Catalysed by galactosylceramide sulfotransferase: 138019525, 138019717, 138030186, 138052088, 138052099, 138057970.

[Further reactions]
  O-1-Alk-1-enyl-2-acyl-sn-glycero-3-phosphoethanolamine => 1-(1-Alkenyl)-sn-glycero-3-phosphoethanolamine. O-1-Alk-1-enyl-2-acyl-sn-glycero-3-phosphoethanolamine + H2O <=> 1-(1-Alkenyl)-sn-glycero-3-phosphoethanolamine + Carboxylate (R07379, EC 3.1.1.4). Catalysed by secretory phospholipase A2: 138018436, 138021417, 138021418, 138029850, 138038117, 138041153, 138041154, 138041155, 138041199, 138042326, 138042329; cytosolic phospholipase A2: 138045122, 138060814; calcium-independent phospholipase A2: 138015748.
  1-(1-Alkenyl)-sn-glycero-3-phosphoethanolamine => 1-(1-Alkenyl)-sn-glycero-3-phosphate. 1-(1-Alkenyl)-sn-glycero-3-phosphoethanolamine + H2O <=> 1-(1-Alkenyl)-sn-glycero-3-phosphate + Ethanolamine (R07388, EC 3.1.4.39). Catalysed by lysophospholipase D: 138047358.
  O-1-Alk-1-enyl-2-acyl-sn-glycero-3-phosphoethanolamine <=> 1-Alkenyl-2-acylglycerol. O-1-Alk-1-enyl-2-acyl-sn-glycero-3-phosphoethanolamine + CMP <=> 1-Alkenyl-2-acylglycerol + CDP-ethanolamine (R07384, EC 2.7.8.1). Catalysed by ethanolaminephosphotransferase: 138045258; choline/ethanolamine phosphotransferase: 138013986, 138014257, 138059407.
  O-1-Alk-1-enyl-2-acyl-sn-glycero-3-phosphoethanolamine => 2-Acyl-1-(1-alkenyl)-sn-glycero-3-phosphate. O-1-Alk-1-enyl-2-acyl-sn-glycero-3-phosphoethanolamine + H2O <=> 2-Acyl-1-(1-alkenyl)-sn-glycero-3-phosphate + Ethanolamine (R07385, EC 3.1.4.4). Catalysed by phospholipase D1/2: 138019394, 138032308, 138042771; phospholipase D3/4: 138022843.
  1-Alkyl-2-acetyl-sn-glycerol => 2-Acetyl-1-alkyl-sn-glycero-3-phosphocholine. CDP-choline + 1-Alkyl-2-acetyl-sn-glycerol <=> CMP + 2-Acetyl-1-alkyl-sn-glycero-3-phosphocholine (R04321, EC 2.7.8.2). Catalysed by choline/ethanolamine phosphotransferase: 138013986, 138014257, 138059407.
  2-Acetyl-1-alkyl-sn-glycero-3-phosphocholine => 1-Organyl-2-lyso-sn-glycero-3-phosphocholine. 2-Acetyl-1-alkyl-sn-glycero-3-phosphocholine + H2O <=> 1-Organyl-2-lyso-sn-glycero-3-phosphocholine + Acetate (R04452, EC 3.1.1.47). Catalysed by platelet-activating factor acetylhydrolase: 138033761; platelet-activating factor acetylhydrolase IB subunit alpha: 138046990; platelet-activating factor acetylhydrolase IB subunit beta/gamma: 138028286.
  1-Organyl-2-lyso-sn-glycero-3-phosphocholine => 2-Acetyl-1-alkyl-sn-glycero-3-phosphocholine. Acetyl-CoA + 1-Organyl-2-lyso-sn-glycero-3-phosphocholine <=> CoA + 2-Acetyl-1-alkyl-sn-glycero-3-phosphocholine (R03437, EC 2.3.1.67). Catalysed by lysophosphatidylcholine acyltransferase / lyso-PAF acetyltransferase: 138018529, 138019815.
  1-Organyl-2-lyso-sn-glycero-3-phosphocholine => 1-Radyl-2-acyl-sn-glycero-3-phosphocholine. Acyl-CoA + 1-Organyl-2-lyso-sn-glycero-3-phosphocholine <=> CoA + 1-Radyl-2-acyl-sn-glycero-3-phosphocholine (R03438, EC 2.3.1.23). Catalysed by lysophosphatidylcholine acyltransferase / lyso-PAF acetyltransferase: 138018529, 138019815.
  1-Radyl-2-acyl-sn-glycero-3-phosphocholine => 1-Organyl-2-lyso-sn-glycero-3-phosphocholine. 1-Radyl-2-acyl-sn-glycero-3-phosphocholine + H2O <=> 1-Organyl-2-lyso-sn-glycero-3-phosphocholine + Carboxylate (R07387, EC 3.1.1.4). Catalysed by secretory phospholipase A2: 138018436, 138021417, 138021418, 138029850, 138038117, 138041153, 138041154, 138041155, 138041199, 138042326, 138042329; cytosolic phospholipase A2: 138045122, 138060814; calcium-independent phospholipase A2: 138015748.
  2-Acyl-1-alkyl-sn-glycero-3-phosphate => 1-Alkyl-2-acylglycerol. 2-Acyl-1-alkyl-sn-glycero-3-phosphate + H2O <=> 1-Alkyl-2-acylglycerol + Orthophosphate (R04162, EC 3.1.3.4). Catalysed by phospholipid phosphatase: 138022752, 138023848, 138024150.
  1-Alkyl-2-acylglycerol => 1-Alkyl-2-acylglycerophosphoethanolamine. CDP-ethanolamine + 1-Alkyl-2-acylglycerol <=> CMP + 1-Alkyl-2-acylglycerophosphoethanolamine (R06364, EC 2.7.8.1). Catalysed by ethanolaminephosphotransferase: 138045258; choline/ethanolamine phosphotransferase: 138013986, 138014257, 138059407.
  1-Alkyl-2-acylglycerophosphoethanolamine => O-1-Alk-1-enyl-2-acyl-sn-glycero-3-phosphoethanolamine. 1-Alkyl-2-acylglycerophosphoethanolamine + 2 Ferrocytochrome b5 + Oxygen + 2 H+ <=> O-1-Alk-1-enyl-2-acyl-sn-glycero-3-phosphoethanolamine + 2 Ferricytochrome b5 + 2 H2O (R04571, EC 1.14.19.77). Catalysed by plasmanylethanolamine desaturase: 138020795, 138020796, 138020908.
  1-Alkyl-2-acylglycerol => 1-Radyl-2-acyl-sn-glycero-3-phosphocholine. 1-Alkyl-2-acylglycerol + CDP-choline <=> 1-Radyl-2-acyl-sn-glycero-3-phosphocholine + CMP (R07389, EC 2.7.8.2). Catalysed by choline/ethanolamine phosphotransferase: 138013986, 138014257, 138059407.
  Acylglycerone phosphate => O-Alkylglycerone phosphate. Acylglycerone phosphate + Long-chain alcohol <=> O-Alkylglycerone phosphate + Long-chain acid anion (R04311, EC 2.5.1.26). Catalysed by alkyldihydroxyacetonephosphate synthase: 138059404, 138059789.

[Compounds on the reference map, across all species]
sn-Glycero-3-phosphocholine; Plasmenylcholine; sn-Glycero-3-phosphoethanolamine; 2-Acetyl-1-alkyl-sn-glycero-3-phosphate; 1-Alkyl-sn-glycerol; 1-Alkyl-2-acylglycerol; Acylglycerone phosphate; 1-Alkenyl-2-acylglycerol; O-Alkylglycerone phosphate; 1-Alkyl-2-acetyl-sn-glycerol; 1-Alkyl-sn-glycero-3-phosphate; 1-Organyl-2-lyso-sn-glycero-3-phosphocholine; 1-O-Alkyl-2-acetyl-3-acyl-sn-glycerol; 1-Alkyl-2-acylglycerophosphoethanolamine; 1-(1-Alkenyl)-sn-glycero-3-phosphocholine; 2-Acetyl-1-alkyl-sn-glycero-3-phosphocholine; 1-(1-Alkenyl)-sn-glycero-3-phosphoethanolamine; O-1-Alk-1-enyl-2-acyl-sn-glycero-3-phosphoethanolamine; 1-Radyl-2-acyl-sn-glycero-3-phosphocholine; 2-Acyl-1-alkyl-sn-glycero-3-phosphate; 1-(1-Alkenyl)-sn-glycerol; 1-(1-Alkenyl)-sn-glycero-3-phosphate; 2-Acyl-1-(1-alkenyl)-sn-glycero-3-phosphate; Seminolipid; Galactosyl-1-alkyl-2-acylglycerol

[Modules complete in this genome]
  Sulfoglycolipids biosynthesis, ceramide/1-alkyl-2-acylglycerol => sulfatide/seminolipid (M00067)

[Related pathways]
  Glycerophospholipid metabolism
